AGORA2 Klebsiella pneumoniae ERR2221115: Others
Organism: Klebsiella pneumoniae ERR2221115
4 reactions and 7 genes.
Reactions are grouped by the subsystem they have in other AGORA2 strains.

reaction | equation | compartment | EC | gene rule | PMID
DHBS: 2,3-dihydroxybenzoate adenylate synthase | 2,3-Dihydroxybenzoate + ATP + H+ -> (2,3-Dihydroxybenzoyl)adenylate + Diphosphate | cytoplasm | 2.7.7.58 | ERR2221115.contigs.RAST.CDS.1710 | -
MALDC: Malonate decarboxylase | Malonate + H+ -> Acetate + CO2 | cytoplasm | 4.1.1.89 | ERR2221115.contigs.RAST.CDS.274 and unknown gene and ERR2221115.contigs.RAST.CDS.273 and unknown genes and ERR2221115.contigs.RAST.CDS.270 and ERR2221115.contigs.RAST.CDS.272 | -
PRODTHLOX: NADPH protein-disulfide oxidoreductase | NADP+ + Protein dithiol <-> H+ + NADPH + Protein disulfide | cytoplasm | - | ERR2221115.contigs.RAST.CDS.213 | -
TRDOXOX: Peptide-methionine thioredoxin-disulfide S-oxidoreductase | H2O + Peptide-L-methionine + Oxidized thioredoxin <-> Peptide-L-methionine (R)-S-oxide + Reduced thioredoxin | cytoplasm | - | ERR2221115.contigs.RAST.CDS.2257 | -